Pyridoxal 5'-phosphate biosynthesis in Microbacterium esteraromaticum

Class: Cofactor biosynthesis. Proteins placed by automatic annotation (unreviewed entries).

Member: pyridoxal 5'-phosphate synthase (glutamine hydrolyzing) (EC 4.3.3.6). Genes: pdxS (FM104_03840, A0A1R4IT18)
  aldehydo-D-ribose 5-phosphate + D-glyceraldehyde 3-phosphate + L-glutamine = pyridoxal 5'-phosphate + L-glutamate + phosphate + 3 H2O + H(+) [RHEA:31507]
